Organism: Hordeum vulgare subsp. vulgare
Source: BarleyCyc enzyme list, placed on PMN pathways by enzyme name (computationally predicted pathway/genome database)

Steps:
1. uroporphyrinogen-III + 4 H+ => coproporphyrinogen III + 4 CO2 (EC 4.1.1.37)
   enzyme: uroporphyrinogen decarboxylase, encoded by HORVU.MOREX.r3.4HG0378000, HORVU.MOREX.r3.3HG0273280
2. coproporphyrinogen III + dioxygen + 2 H+ => protoporphyrinogen IX + 2 CO2 + 2 H2O (EC 1.3.3.3)
   enzyme: coproporphyrinogen III oxidase, encoded by HORVU.MOREX.r3.6HG0591920, HORVU.MOREX.r3.2HG0191580
3. protoporphyrinogen IX + 3 dioxygen => protoporphyrin IX + 3 hydrogen peroxide (EC 1.3.3.4)
   enzyme: protoporphyrinogen oxidase, encoded by HORVU.MOREX.r3.2HG0132100, HORVU.MOREX.r3.2HG0177420, HORVU.MOREX.r3.5HG0429630
4. protoporphyrin IX + Fe2+ => protoheme + 2 H+ (EC 4.98.1.1; location: periplasm (sensu Gram-negative Bacteria), cytosol)
   enzyme: ferrochelatase, encoded by HORVU.MOREX.r3.1HG0033390, HORVU.MOREX.r3.5HG0471680

Genes (9): HORVU.MOREX.r3.4HG0378000, HORVU.MOREX.r3.3HG0273280, HORVU.MOREX.r3.6HG0591920, HORVU.MOREX.r3.2HG0191580, HORVU.MOREX.r3.2HG0132100, HORVU.MOREX.r3.2HG0177420, HORVU.MOREX.r3.5HG0429630, HORVU.MOREX.r3.1HG0033390, HORVU.MOREX.r3.5HG0471680

This is the pathway heme b biosynthesis I (aerobic)

Identifier: HEME-BIOSYNTHESIS-II
Pathway class: Heme b Biosynthesis
Part of: superpathay of heme b biosynthesis from glutamate
Linked pathways: heme b -> protoheme + (2E,6E)-farnesyl diphosphate + H2O => ferroheme o + diphosphate; uroporphyrinogen-III -> tetrapyrrole biosynthesis I (from glutamate)
Evidence in the reference record: experimental

Summary (from the reference record of this pathway):
General background: Heme (protoheme, heme b) is an iron-containing prosthetic group found in many essential proteins including cytochromes and heme-containing globins. It is a porphyrin member of the cyclic tetrapyrroles. It is biosynthesized as protoheme, but different derivatives of protoheme can be formed that differ in modifications to the porphyrin ring, including how it is bound to the protein, such as for instance in heme o or heme d. The protoheme biosynthetic pathway shown here for plants is generally found in archae and some bacteria (including ECOLI) [PMID 13680202] [PMID 12177321] [PMID 16093570]. In all these organisms the tetrapyrrole biosynthesis pathway starts with glutamate (see tetrapyrrole biosynthesis I (from glutamate)). Plants biosynthesize heme and compounds derived from heme via glutamate for various biological functions such as photosynthetic and respiratory cytochromes (energy transduction), oxidases (catalase, peroxidase) employed for scavenging reactive oxygen species (ROS), hemoglobin including leghemoglobin (oxygen homeostasis) and cytochrome P450 for the production of specialized (secondary) metabolites [PMID 17416636]. There is a similar pathway for the biosynthesis of heme in E.coli and several other species of bacteria. However, it includes an enzyme, anaerobic coproporphyrinogen III oxidase (EC 1.3.99.22), that can catalyze the transition from coproporphyrinogen III to protoporphyrinogen IX without the need for molecular oxygen. This enzyme is found in many bacteria, but does not appear to be present in archaea or eukarya (the only reference for the enzyme in a eukaryote is in the organism Tetrahymena thermophila, but this finding is based on sequence analysis alone, and has not been verified biochemically) [PMID 12114526]. About the pathway: There are several branchpoints along the way from glutamate to heme that give rise to various other essential, structural related compounds of heme. One branch point at uroporphyrinogen-III leads to biosynthesis of siroheme (see siroheme biosynthesis), a heme-like prosthetic group that is found in only two but indispensable plant enzymes, sulfite and nitrite reductases [PMID 9006913]. A second branch point at protoporphyrin IX leads to biosynthesis of chlorophyll in plants (see 3,8-divinyl-chlorophyllide a biosynthesis I (aerobic, light-dependent)) and bacteriochlorophyll in photosynthetic bacteria. Two enzymes at that branchpoint, i.e. ferrochelatase [PMID 17416636] and Mg-chelatase decide whether protoporphyrin IX is channeled towards Mg-containing chlorophyllides or Fe-containing hemes. The two ferrochelatases (FC1 and FC2) found in Arabidopsis thaliana have been identified and characterized. The difference in expression pattern and localization between the two ferrochelatases has been interpreted as a division of the corresponding function. FC1 has been shown to be co-expressed with the entry enzyme of the tetrapyrrole biosynthesis I (from glutamate), i.e. glutamyl-tRNA reductase (HEMA2) and is involved under normal conditions in heme biosynthesis in non-photosynthetic tissues. However, under oxidative stress, FC1 together with HEMA2 is induced in photosynthetic tissues and contributes to heme supply for defensive hemoproteins such as cytochrome P450's. The other cooperative pair, i.e. FC2 and HEMA1 is involved under normal conditions in heme biosynthesis in photosynthetic tissues [PMID 17416636]. Two more enzymes involved in the heme biosynthesis have been characterized in Arabidopsis thaliana so far. Coproporphyrinogen III oxidase, which forms protoporphyrinogen IX by oxidative decarboxylation and protoporphyrinogen oxidase generating protoporphyrin IX the aforementioned branchpoint compound of the pathway [PMID 8982084].
